# Two-component system - Egibacter rhizosphaerae
KEGG pathway erz02020
Organism: Egibacter rhizosphaerae (Prokaryotes > Bacteria > Actinomycetota > Egibacter)
Genes are placed on KEGG's reference pathway by orthology. The organism may not use every step.
Class: Environmental Information Processing > Signal transduction

Two-component signal transduction systems enable bacteria to sense, respond, and adapt to changes in their environment or in their intracellular state. Each two-component system consists of a sensor protein-histidine kinase (HK) and a response regulator (RR). In the prototypical two-component pathway, the sensor HK phosphorylates its own conserved His residue in response to a signal(s) in the environment. Subsequently, the phosphoryl group of HK is transferred onto a specific Asp residue on the RR. The activated RR can then effect changes in cellular physiology, often by regulating gene expression. Two-component pathways thus often enable cells to sense and respond to stimuli by inducing changes in transcription.

## Interactions and regulation (reference wiring, genes placed by orthology)
- Orthophosphate is linked to ER308_17365 [phoR] (relation type not given).
- ER308_17360 [regX3] induces expression of pstS.
- ER308_02200 [desK] activates ER308_02195 [desR] by phosphorylation.
- CO is linked to ER308_20145 [devS] (relation type not given).
- ER308_20145 [devS] activates ER308_20140 [devR] by phosphorylation.
- Nitric oxide is linked to ER308_20145 [devS] (relation type not given).
- ER308_17165 [glnD] activates ER308_17160 [glnB].
- The complex of ER308_17880 [cheA] + ER308_14655 [mcp]/ER308_08305 [mcp]/ER308_08570 [mcp] + ER308_17885 [cheW] activates ER308_17890 [cheY]/ER308_17910 [cheY] and cheB by phosphorylation.
- cheB inhibits ER308_14655 [mcp]/ER308_08305 [mcp]/ER308_08570 [mcp] by demethylation.
- ER308_17900 [cheR] activates ER308_14655 [mcp]/ER308_08305 [mcp]/ER308_08570 [mcp] by methylation.
- AI-2 is linked to ER308_14495 [luxP] (relation type not given).

## Genes
- ER308_17365: hypothetical protein [K07636; EC 2.7.13.3]
- ER308_17360: response regulator transcription factor [K07776]
- pstS (ER308_17325): phosphate ABC transporter substrate-binding protein PstS [K02040]
- ER308_04655: PDZ domain-containing protein [K04771; EC 3.4.21.107]
- ER308_18335: serine protease [K04771; EC 3.4.21.107]
- ER308_17730: flagellin [K02406]
- ER308_04840: sigma-70 family RNA polymerase sigma factor [K02405]
- whiG (ER308_04990): RNA polymerase sigma factor WhiG [K02405]
- ER308_17815: motility protein A [K02556]
- ER308_02525: C4-dicarboxylate ABC transporter permease [K07793]
- ER308_02605: tripartite tricarboxylate transporter permease [K07793]
- ER308_19175: C4-dicarboxylate ABC transporter permease [K07793]
- ER308_13700: hypothetical protein [K07793]
- ER308_19180: tripartite tricarboxylate transporter TctB family protein [K07794]
- ER308_02615: tripartite tricarboxylate transporter substrate binding protein [K07795]
- ER308_13695: hypothetical protein [K07795]
- ER308_05550: hypothetical protein [K02259; EC 1.17.99.9]
- dnaA (ER308_10810): chromosomal replication initiator protein DnaA [K02313]
- ER308_18565: CoA ester lyase [K01644; EC 4.1.3.34]
- ER308_04675: NAD-dependent malic enzyme [K00027; EC 1.1.1.38]
- csrA (ER308_04830): carbon storage regulator [K03563]
- ER308_02200: histidine kinase [K07778; EC 2.7.13.3]
- ER308_02195: response regulator transcription factor [K07693]
- ER308_20145: GAF domain-containing protein [K07682; EC 2.7.13.3]
- ER308_20140: response regulator transcription factor [K07695]
- ER308_07390: hypothetical protein [K02283; EC 7.4.2.8]
- ER308_11010: CpaF family protein [K02283; EC 7.4.2.8]
- ER308_11015: hypothetical protein [K12510]
- ER308_07385: hypothetical protein [K12510]
- ER308_11020: hypothetical protein [K12511]
- ER308_17165: HD domain-containing protein [K00990; EC 2.7.7.59]
- ER308_17160: P-II family nitrogen regulator [K04751]
- glnA (ER308_00675): type I glutamate--ammonia ligase [K01915; EC 6.3.1.2]
- ER308_00710: glutamine synthetase [K01915; EC 6.3.1.2]
- ER308_02400: acetyl-CoA C-acyltransferase [K00626; EC 2.3.1.9]
- ER308_05830: acetyl-CoA C-acetyltransferase [K00626; EC 2.3.1.9]
- ER308_19385: prepilin-type N-terminal cleavage/methylation domain-containing protein [K02650]
- ER308_17900: protein-glutamate O-methyltransferase CheR [K00575; EC 2.1.1.80]
- ER308_14655: hypothetical protein [K03406]
- ER308_08305: hypothetical protein [K03406]
- ER308_08570: methyl-accepting chemotaxis protein [K03406]
- ER308_17885: chemotaxis protein CheW [K03408]
- ER308_17880: histidine kinase [K03407; EC 2.7.13.3]
- ER308_17890: response regulator [K03413]
- ER308_17910: response regulator [K03413]
- cheB (ER308_17895): chemotaxis-specific protein-glutamate methyltransferase CheB [K03412; EC 3.1.1.61, 3.5.1.44]
- ER308_14495: hypothetical protein [K10910]
- ER308_13190: TRAP transporter large permease [K11690]
- ER308_07850: glutaminase [K01425; EC 3.5.1.2]
- glsA (ER308_09155): glutaminase A [K01425; EC 3.5.1.2]
- ER308_01530: c-type cytochrome [K08738]
- ER308_12175: low molecular weight phosphotyrosine protein phosphatase [K25307; EC 3.1.3.48]
